A KEGG organism pathway
Organism: Alkalibacter rhizosphaerae (Prokaryotes > Bacteria > Clostridia > Alkalibacter)
Derived from the reference map by orthology, which does not show that the pathway is active here.

[Reactions]
  Acetyl-CoA <=> Acetoacetyl-CoA. 2 Acetyl-CoA <=> CoA + Acetoacetyl-CoA (R00238, EC 2.3.1.9). Catalysed by acetyl-CoA C-acetyltransferase: J0B03_09540.
  Acetoacetyl-CoA <=> Acetoacetate. Acetoacetyl-CoA + Acetate <=> Acetoacetate + Acetyl-CoA (R01359, EC 2.8.3.8). Catalysed by acetate CoA/acetoacetate CoA-transferase alpha subunit: atoD (J0B03_09565); acetate CoA/acetoacetate CoA-transferase beta subunit: J0B03_09560.
  Succinate <=> Fumarate. Quinone + Succinate <=> Hydroquinone + Fumarate (R02164, EC 1.3.5.1). Catalysed by succinate dehydrogenase flavoprotein subunit: J0B03_03890.
  Pyruvate => (S)-2-Acetolactate. (S)-2-Acetolactate + CO2 <=> 2 Pyruvate (R00226, EC 2.2.1.6). Catalysed by acetolactate synthase I/II/III large subunit: ilvB (J0B03_07900), ilvB (J0B03_11290); acetolactate synthase I/III small subunit: ilvN (J0B03_11295).
  Diacetyl => (S)-Acetoin. Diacetyl + NADH + H+ <=> (S)-Acetoin + NAD+ (R09078, EC 1.1.1.304). Catalysed by meso-butanediol dehydrogenase / (S,S)-butanediol dehydrogenase / diacetyl reductase: J0B03_10745.
  (S)-Acetoin <=> (S,S)-Butane-2,3-diol. (S,S)-Butane-2,3-diol + NAD+ <=> (S)-Acetoin + NADH + H+ (R03707, EC 1.1.1.76). Catalysed by meso-butanediol dehydrogenase / (S,S)-butanediol dehydrogenase / diacetyl reductase: J0B03_10745.
  Pyruvate => Acetyl-CoA. 2 Reduced ferredoxin + Acetyl-CoA + CO2 + 2 H+ <=> 2 Oxidized ferredoxin + Pyruvate + CoA (R01196, EC 1.2.7.1, 1.2.7.11). Catalysed by 2-oxoglutarate/2-oxoacid ferredoxin oxidoreductase subunit alpha: J0B03_00225, J0B03_03090; 2-oxoglutarate/2-oxoacid ferredoxin oxidoreductase subunit beta: J0B03_00220, J0B03_03085; pyruvate-ferredoxin/flavodoxin oxidoreductase: nifJ (J0B03_00295).
  Butanoyl-CoA <=> Butanoylphosphate. Butanoyl-CoA + Orthophosphate <=> CoA + Butanoylphosphate (R01174, EC 2.3.1.19). Catalysed by phosphate butyryltransferase: J0B03_01940.
  Crotonoyl-CoA => Butanoyl-CoA. Butanoyl-CoA + NAD+ <=> Crotonoyl-CoA + NADH + H+ (R01171, EC 1.3.1.44). Catalysed by enoyl-[acyl-carrier protein] reductase / trans-2-enoyl-CoA reductase (NAD+): J0B03_08280.
  Butanoyl-CoA <=> Butanoic acid. Butanoyl-CoA + Acetate <=> Butanoic acid + Acetyl-CoA (R01179, EC 2.8.3.8). Catalysed by acetate CoA/acetoacetate CoA-transferase alpha subunit: atoD; acetate CoA/acetoacetate CoA-transferase beta subunit: J0B03_09560.
  Butanoic acid <=> Butanoylphosphate. ATP + Butanoic acid <=> ADP + Butanoylphosphate (R01688, EC 2.7.2.7). Catalysed by butyrate kinase: buk (J0B03_00200).
  (S)-3-Hydroxybutanoyl-CoA <=> Acetoacetyl-CoA. (S)-3-Hydroxybutanoyl-CoA + NADP+ <=> Acetoacetyl-CoA + NADPH + H+ (R01976, EC 1.1.1.157). Catalysed by 3-hydroxybutyryl-CoA dehydrogenase: J0B03_09545.
  meso-2,3-Butanediol <=> (R)-Acetoin. meso-2,3-Butanediol + NAD+ <=> (R)-Acetoin + NADH + H+ (R10505, EC 1.1.1.-). Catalysed by meso-butanediol dehydrogenase / (S,S)-butanediol dehydrogenase / diacetyl reductase: J0B03_10745.

The pathway described above: Butanoate metabolism - Alkalibacter rhizosphaerae
KEGG pathway alka00650
Class: Metabolism > Carbohydrate metabolism
